MapMan bin: Protein modification > targeting peptide maturation > endomembrane system > gamma secretase complex > catalytic component PS
Species: Asparagus officinalis
Database: MapMan bin assignment (PLAZA 5.0)
Identifier: 18.11.1.5.1
Parent bin: Protein modification > targeting peptide maturation > endomembrane system > gamma secretase complex

Genes assigned to this bin (2):
- evm.TU.AsparagusV1_03.2087.V1.1
- evm.TU.AsparagusV1_07.855.V1.1
